A KEGG organism pathway
Organism: Nautilia profundicola (Prokaryotes > Bacteria > Campylobacterota > Nautilia)
Projected from a reference pathway through KEGG orthologs, so not all of it need apply to this organism.

[Reactions]
- L-Methionine => S-Adenosyl-L-methionine. Orthophosphate + Diphosphate + S-Adenosyl-L-methionine <=> ATP + L-Methionine + H2O (R00177, EC 2.5.1.6). Catalysed by S-adenosylmethionine synthetase: metK (NAMH_0473).
- 3-Dehydroshikimate => 3,5-Dehydroshikimate. 3-Dehydroshikimate + NADP+ <=> 3,5-Dehydroshikimate + NADPH + H+ (R12885, EC 1.1.1.25). Catalysed by shikimate dehydrogenase: aroE (NAMH_0904).

The pathway described above: Biosynthesis of various plant secondary metabolites - Nautilia profundicola
KEGG pathway nam00999
Class: Metabolism > Biosynthesis of other secondary metabolites
